Organism: Acer truncatum
Source: MapMan bin assignment (PLAZA 5.0)

Subunit alpha (1):
Atru.chr5.1557

Subunit beta (1):
Atru.chr2.3267

MapMan bin: Amino acid metabolism > biosynthesis > shikimate family > tryptophan > tryptophan synthase heterodimer
Identifier: 4.1.5.3.5
Parent bin: Amino acid metabolism > biosynthesis > shikimate family > tryptophan
Child terms with annotated genes: Amino acid metabolism > biosynthesis > shikimate family > tryptophan > tryptophan synthase heterodimer > subunit alpha (1); Amino acid metabolism > biosynthesis > shikimate family > tryptophan > tryptophan synthase heterodimer > subunit beta (1)
